Protoheme biosynthesis in Gandjariella thermophila

Class: Porphyrin-containing compound metabolism. Proteins placed by automatic annotation (unreviewed entries).

Member: coproporphyrinogen III oxidase (coproporphyrin-forming) (EC 1.3.3.15). Genes: hemY (GTS_45830, A0A4D4JD61)
  coproporphyrinogen III + 3 O2 = coproporphyrin III + 3 H2O2 [RHEA:43436]
Member: coproporphyrin ferrochelatase (EC 4.99.1.9). Genes: hemH (GTS_02480, A0A4D4IW86)
  Fe-coproporphyrin III + 2 H(+) = coproporphyrin III + Fe(2+) [RHEA:49572]
